Isoleucine, leucine, valine biosynthesis in Gloeothece verrucosa PCC 7822

Genome GCF_000147335.1 (Cyanobacteriota); 9 of 11 orthologous groups present.

- IlvB, Acetolactate synthase large subunit (COG0028; EC 2.2.1.6): CYAN7822_RS00150 (WP_013320194.1, 619 aa), CYAN7822_RS01690 (WP_013320505.1, 619 aa), CYAN7822_RS11715 (WP_013322484.1, 616 aa), CYAN7822_RS25870 (WP_013325217.1, 550 aa), CYAN7822_RS29390 (WP_013334607.1, 586 aa)
- IlvH, Acetolactate synthase small subunit (COG0440; EC 2.2.1.6): CYAN7822_RS13860 (WP_013322899.1, 175 aa)
- IlvC, Ketol-acid reductoisomerase (COG0059; EC 1.1.1.86): CYAN7822_RS00625 (WP_083786811.1, 360 aa)
- IlvD, Dihydroxyacid dehydratase (COG0129; EC 4.2.1.9): CYAN7822_RS10790 (WP_013322296.1, 561 aa)
- LeuA, Isopropylmalate synthase (COG0119; EC 2.3.3.13): CYAN7822_RS08735 (WP_013321885.1, 394 aa), CYAN7822_RS17940 (WP_013323674.1, 370 aa), CYAN7822_RS19035 (WP_013323887.1, 277 aa), CYAN7822_RS21380 (WP_013324335.1, 545 aa), CYAN7822_RS24195 (WP_013324885.1, 535 aa)
- LeuC, 3-isopropylmalate dehydratase large subunit (COG0065; EC 4.2.1.33): CYAN7822_RS05570 (WP_013321259.1, 467 aa)
- LeuD, 3-isopropylmalate dehydratase small subunit (COG0066; EC 4.2.1.33): CYAN7822_RS20895 (WP_013324240.1, 201 aa)
- IlvE, Branched-chain amino acid aminotransferase (COG0115; EC 2.6.1.42): CYAN7822_RS05790 (WP_013321304.1, 304 aa), CYAN7822_RS24465 (WP_013324938.1, 263 aa)
- AspB, Alanine aminotransferase (COG0436; EC 2.6.1.2): CYAN7822_RS01280 (WP_013320426.1, 387 aa), CYAN7822_RS07710 (WP_013321679.1, 392 aa), CYAN7822_RS07950 (WP_013321729.1, 400 aa), CYAN7822_RS09590 (WP_013322053.1, 411 aa), CYAN7822_RS16900 (WP_013323476.1, 388 aa), CYAN7822_RS23675 (WP_041933368.1, 390 aa)
Not found in this genome: IlvA (COG1171), TyrB (COG1448)
